EMBL GEMs Ruegeria marina CGMCC 1 9108: Anaplerotic Reactions
Organism: Ruegeria marina CGMCC 1 9108
6 reactions and 8 genes.
The model file names no subsystems; reactions are grouped by the subsystem or pathway that their identifiers have in BiGG, VMH, KEGG or MetaCyc, so a group may be only a fragment of its pathway.

reaction | equation | compartment | EC | gene rule | PMID
ICL: Isocitrate lyase | Isocitrate → Glyoxylate + Succinate | cytosol | 4.1.3.1 | WP_093028312.1 | -
MALS: Malate synthase | Acetyl-CoA + Glyoxylate + H2O → CoA + H+ + L-Malate | cytosol | 2.3.3.9 | WP_093035074.1 | -
ME2: Malic enzyme (NADP) | L-Malate + NADP+ → CO2 + NADPH + Pyruvate | cytosol | 1.1.1.40 | WP_093027687.1 or WP_093032453.1 | -
PPA: Inorganic diphosphatase | H2O + Diphosphate → H+ + 2 Phosphate | cytosol | 3.6.1.1 | WP_093027514.1 or WP_093029770.1 or WP_093034202.1 | -
PPA2: Inorganic triphosphatase | H2O + Inorganic triphosphate → H+ + Phosphate + Diphosphate | cytosol | 3.6.1.25 | WP_093027514.1 or WP_093034202.1 | -
PPCK: Phosphoenolpyruvate carboxykinase | ATP + Oxaloacetate → ADP + CO2 + Phosphoenolpyruvate | cytosol | 4.1.1.49 | WP_093035654.1 | -